Methylglyoxal degradation in Vibrio nereis

Class: Secondary metabolite metabolism. Proteins placed by automatic annotation (unreviewed entries).

Sub-pathway: (R)-lactate from methylglyoxal
Step 1 of 2: lactoylglutathione lyase (EC 4.4.1.5). Genes: AKJ17_16905 (A0A0M0HJZ6)
  (R)-S-lactoylglutathione = methylglyoxal + glutathione [RHEA:19069]
Step 2 of 2: hydroxyacylglutathione hydrolase (EC 3.1.2.6). Genes: gloB (AKJ17_15855, A0A0M0HLA8)
  an S-(2-hydroxyacyl)glutathione + H2O = a 2-hydroxy carboxylate + glutathione + H(+) [RHEA:21864]
